S-adenosylmethioninamine biosynthesis in Methyloceanibacter methanicus

Class: Amine and polyamine biosynthesis. Proteins placed by automatic annotation (unreviewed entries).

Sub-pathway: S-adenosylmethioninamine from S-adenosyl-L-methionine
Step 1 of 1: adenosylmethionine decarboxylase (EC 4.1.1.50). Genes: speH (AUC68_01660, A0A1E3W324)
  S-adenosyl-L-methionine + H(+) = S-adenosyl 3-(methylsulfanyl)propylamine + CO2 [RHEA:15981]
